Glycosylphosphatidylinositol-anchor biosynthesis in Mucor ambiguus

Class: Glycolipid biosynthesis. Proteins placed by automatic annotation (unreviewed entries).

Other members. Genes: MAM1_0093d04971 (A0A0C9LUR8), MAM1_0233d08455 (A0A0C9LWQ5), MAM1_0016d01529 (A0A0C9M622), MAM1_0085d04695 (A0A0C9M666), MAM1_0126d06005 (A0A0C9M880), MAM1_0040d02852 (A0A0C9M8F2), MAM1_0156c06812 (A0A0C9MA28), MAM1_0004c00432 (A0A0C9MG96), MAM1_0363c10047 (A0A0C9MI62), MAM1_0018d01624 (A0A0C9MK03), MAM1_0203c07920 (A0A0C9MLK6), MAM1_0037d02705 (A0A0C9MMW8), MAM1_0097d05114 (A0A0C9MQR7), MAM1_0207c08000 (A0A0C9N1M2)
